Organism: Massilia yuzhufengensis. Proteins placed by automatic annotation (unreviewed entries).

Sub-pathway: 7,8-dihydrofolate from 2-amino-4-hydroxy-6-hydroxymethyl-7,8-dihydropteridine diphosphate and 4-aminobenzoate
Step 1 of 2: dihydropteroate synthase (EC 2.5.1.15). Genes: SAMN05216204_102109 (A0A1I1ELT9)
  (7,8-dihydropterin-6-yl)methyl diphosphate + 4-aminobenzoate = 7,8-dihydropteroate + diphosphate [RHEA:19949]
Step 2 of 2: tetrahydrofolate synthase (EC 6.3.2.17); dihydrofolate synthase (EC 6.3.2.12). Genes: SAMN05216204_11374 (A0A1I1NGP3)
  (6S)-5,6,7,8-tetrahydrofolyl-(gamma-L-Glu)(n) + L-glutamate + ATP = (6S)-5,6,7,8-tetrahydrofolyl-(gamma-L-Glu)(n+1) + ADP + phosphate + H(+) [RHEA:10580]
  7,8-dihydropteroate + L-glutamate + ATP = 7,8-dihydrofolate + ADP + phosphate + H(+) [RHEA:23584]
  (6R)-5,10-methylenetetrahydrofolyl-(gamma-L-Glu)(n) + L-glutamate + ATP = (6R)-5,10-methylenetetrahydrofolyl-(gamma-L-Glu)(n+1) + ADP + phosphate + H(+) [RHEA:51912]
  10-formyltetrahydrofolyl-(gamma-L-Glu)(n) + L-glutamate + ATP = 10-formyltetrahydrofolyl-(gamma-L-Glu)(n+1) + ADP + phosphate + H(+) [RHEA:51904]

Sub-pathway: 5,6,7,8-tetrahydrofolate from 7,8-dihydrofolate
Step 1 of 1: dihydrofolate reductase (EC 1.5.1.3). Genes: SAMN05216204_1324 (A0A1I1UD63)
  (6S)-5,6,7,8-tetrahydrofolate + NADP(+) = 7,8-dihydrofolate + NADPH + H(+) [RHEA:15009]

Not placed at a step:
Other members. Genes: SAMN05216204_12264 (A0A1I1RH82)

Pathway: tetrahydrofolate biosynthesis (cofactor biosynthesis) in Massilia yuzhufengensis.
